Organism: Helianthus annuus
Source: MapMan bin assignment (PLAZA 5.0)

Genes assigned to this bin (5):
HanXRQChr01g0019411, HanXRQChr07g0195841, HanXRQChr11g0344261, HanXRQChr15g0464941, HanXRQChr11g0345381

MapMan bin: Protein biosynthesis > ribosome biogenesis > large ribosomal subunit (LSU) > LSU proteome > component RPL12
Identifier: 17.1.2.1.12
Parent bin: Protein biosynthesis > ribosome biogenesis > large ribosomal subunit (LSU) > LSU proteome
